DNA replication - Agrobacterium sp. 33MFTa1.1
KEGG pathway agt03030
Organism: Agrobacterium sp. 33MFTa1.1 (Prokaryotes > Bacteria > Alphaproteobacteria > Agrobacterium)
Derived from the reference map by orthology, which does not show that the pathway is active here.
Class: Genetic Information Processing > Replication and repair

## Genes
* EYD00_14165: 3'-5' exonuclease [K02342; EC 2.7.7.7]
* EYD00_12285: DNA polymerase III subunit epsilon [K02342; EC 2.7.7.7]
* EYD00_08515: DNA polymerase III subunit epsilon [K02342; EC 2.7.7.7]
* EYD00_04705: DNA polymerase III subunit alpha [K02337; EC 2.7.7.7]
* EYD00_12730: DNA polymerase III subunit gamma/tau [K02343; EC 2.7.7.7]
* EYD00_05595: DNA polymerase III subunit delta' [K02341; EC 2.7.7.7]
* EYD00_11835: DNA polymerase III subunit delta [K02340; EC 2.7.7.7]
* EYD00_03860: DNA polymerase III subunit chi [K02339; EC 2.7.7.7]
* EYD00_13720: DNA polymerase III subunit beta [K02338; EC 2.7.7.7]
* EYD00_03735: replicative DNA helicase [K02314; EC 5.6.2.3]
* EYD00_08915: DNA primase [K02316; EC 2.7.7.101]
* EYD00_05450: single-stranded DNA-binding protein [K03111]
* EYD00_02120: ribonuclease HI [K03469; EC 3.1.26.4]
* EYD00_01845: ribonuclease HII [K03470; EC 3.1.26.4]
* polA (EYD00_12800): DNA polymerase I [K02335; EC 2.7.7.7]
* ligA (EYD00_08540): NAD-dependent DNA ligase LigA [K01972; EC 6.5.1.2]
